Organism: Lotus japonicus
Source: MapMan bin assignment (PLAZA 5.0)

Genes assigned to this bin (4):
Lj3g0000801, Lj4g0004363, Lj1g0025069, Lj1g0014296

MapMan bin: Protein translocation > nucleus > nucleocytoplasmic transport > GTPase (Ran)
Identifier: 23.5.1.3
Parent bin: Protein translocation > nucleus > nucleocytoplasmic transport
